Organism: Pampusana beccarii. Proteins placed by automatic annotation (unreviewed entries).

Sub-pathway: S-adenosylmethioninamine from S-adenosyl-L-methionine
Step 1 of 1: adenosylmethionine decarboxylase (EC 4.1.1.50). Genes: Amd1 (ALOBEC_R04143, A0A7L4FXJ5)
  S-adenosyl-L-methionine + H(+) = S-adenosyl 3-(methylsulfanyl)propylamine + CO2 [RHEA:15981]

Pathway: S-adenosylmethioninamine biosynthesis (amine and polyamine biosynthesis) in Pampusana beccarii.
